Organism: Trichophyton tonsurans CBS 112818. Proteins placed by automatic annotation (unreviewed entries).

Sub-pathway: all-trans-phytoene from geranylgeranyl diphosphate
Step 1 of 1: 15-cis-phytoene synthase (EC 2.5.1.32); lycopene beta-cyclase (EC 5.5.1.19). Genes: TESG_00026 (F2RMA1)
  2 (2E,6E,10E)-geranylgeranyl diphosphate = 15-cis-phytoene + 2 diphosphate [RHEA:34475]
  gamma-carotene = all-trans-beta-carotene [RHEA:32239]
  all-trans-lycopene = gamma-carotene [RHEA:32219]

Pathway: phytoene biosynthesis (carotenoid biosynthesis) in Trichophyton tonsurans CBS 112818.
